Organism: Physcomitrium patens
Source: MapMan bin assignment (PLAZA 5.0)

Genes assigned to this bin (1):
- LOC112287563 (multifunctional methyltransferase subunit TRM112 homolog A)

MapMan bin: RNA processing > RNA modification > tRNA methylation > TRM11-TRM112 tRNA guanosine-methyltransferase complex > component TRM112
Identifier: 16.5.7.5.2
Parent bin: RNA processing > RNA modification > tRNA methylation > TRM11-TRM112 tRNA guanosine-methyltransferase complex
